Organism: Sus scrofa

Inferred computationally, by protein orthology, from the curated human pathway; names of forms and residue numbers follow that pathway's proteins.

Steps, following the curated links (steps without a link are placed after those that make their inputs):

1. TLR4-induced ripoptosome assembly
Equation: 2 CASP8(1-479) [cytosol] + RIP1:TICAM1:TRAM:TLR4:LY96:LPS:CD14 [endosome membrane] + 2 FADD [cytosol] → activated TLR4:TRIF:RIP1:FADD:pro-caspase-8 [endosome membrane]
Negative regulators: K63pUb-RIP1:TICAM1:TRAM:TLR4:LY96:LPS:CD14 [endosome membrane]
Where:
  RIP1:TICAM1:TRAM:TLR4:LY96:LPS:CD14 = complex of 2 RIPK1, TICAM1:TRAM:TLR4:LY96:LPS:CD14
  TICAM1:TRAM:TLR4:LY96:LPS:CD14 = complex of TRAM:TLR4:LY96:LPS:CD14, 2 TICAM1
  TRAM:TLR4:LY96:LPS:CD14 = complex of TLR4:LY96:LPS:CD14, 2 phospho-TICAM2
  TLR4:LY96:LPS:CD14 = complex of 2 GPIN-CD14(20-345), 2 LPS, 2 TLR4:LY96
  GPIN-CD14(20-345): with N-asparaginyl-glycosylphosphatidylinositolethanolamine at 345
  LPS = lipopolysaccharide
  TLR4:LY96 = complex of TLR4, LY96
  phospho-TICAM2: with N-myristoylglycine at 2, O-phospho-L-serine at 16
  activated TLR4:TRIF:RIP1:FADD:pro-caspase-8 = complex of 2 RIPK1, 2 CASP8(1-479), TICAM1:TRAM:TLR4:LY96:LPS:CD14, 2 FADD
  K63pUb-RIP1:TICAM1:TRAM:TLR4:LY96:LPS:CD14 = complex of 2 K63polyUb-RIPK1, TICAM1:TRAM:TLR4:LY96:LPS:CD14
  K63polyUb-RIPK1: with ubiquitinylated lysine at 377
References, PMID: 21737330, 12181749, 14739303, 12752666, 22421964, 21737329, 15814722
Follows, from another pathway: TRIF:activated TLR3/TLR4 complex recruits RIP1
Next: step 2

2. Caspase-8 processing within TLR4 complex
Equation: activated TLR4:TRIF:RIP1:FADD:pro-caspase-8 [endosome membrane] → activated TLR4:TRIF:RIP1:FADD [endosome membrane] + active caspase-8 [cytosol]
Catalyst: activated TLR4:TRIF:RIP1:FADD:pro-caspase-8 [endosome membrane], cysteine-type endopeptidase activity (active unit: CASP8(1-479)) (EC 3.4.22.-)
Where:
  activated TLR4:TRIF:RIP1:FADD = complex of 2 RIPK1, TICAM1:TRAM:TLR4:LY96:LPS:CD14, 2 FADD
  active caspase-8 = complex of 2 Caspase-8 dimer
  Caspase-8 dimer = complex of CASP8(217-374), CASP8(385-479)
References, PMID: 21737330, 12181749, 12620240, 20308068, 19278658, 15814722
Leads on, in another pathway, to: CASP8 cleaves N4BP1 at D424, D490; Caspase mediated cleavage of vimentin at IDVD (259); Translocation of active caspase-8 to the mitochondrial membrane; Caspase-mediated cleavage of plectin-1

3. RIP3 binds TRIF to mediate necroptosis
Equation: TRIF:activated TLR4 [endosome membrane] + 4 RIPK3 [cytosol] → RIP3:TRIF:activated TLR4 [endosome membrane]
Where:
  TRIF:activated TLR4 = any of TICAM1:TRAM:TLR4:LY96:LPS:CD14, RIP1:TICAM1:TRAM:TLR4:LY96:LPS:CD14
  RIP3:TRIF:activated TLR4 = any of RIP3:TICAM1:activated TLR4, RIP3:RIP1:TICAM1:activated TLR4
  RIP3:TICAM1:activated TLR4 = complex of TICAM1:TRAM:TLR4:LY96:LPS:CD14, 2 RIPK3
  RIP3:RIP1:TICAM1:activated TLR4 = complex of RIP1:TICAM1:TRAM:TLR4:LY96:LPS:CD14, 2 RIPK3
References, PMID: 21737330, 12181749, 22123964, 15814722

Participating genes (9): CASP8, CD14, FADD, LY96, RIPK1, RIPK3, TICAM1, TICAM2, TLR4

Name of the pathway: TRIF-mediated programmed cell death
Reactome R-SSC-2562578

Part of: TRIF (TICAM1)-mediated TLR4 signaling

References, PMID: 21737330, 12181749, 20019748, 14739303, 22421964, 21737329, 15814722